Organism: Lotus japonicus
Source: MapMan bin assignment (MapMan store resource 543)

Genes assigned to this bin (1):
- lotjagi6g1v0004400

MapMan bin: Cellular respiration > oxidative phosphorylation > NADH dehydrogenase complex > module N (electron input) > component NQO1/51kDa
Identifier: 2.4.1.1.1
Parent bin: Cellular respiration > oxidative phosphorylation > NADH dehydrogenase complex > module N (electron input)
